Organism: Digitaria exilis
Source: MapMan bin assignment (PLAZA 5.0)

Glycolysis (61):
Dexi1A01G0012450, Dexi1A01G0019580, Dexi1A01G0026870, Dexi1B01G0005180, Dexi1B01G0011550, Dexi1B01G0018210, Dexi1B01G0025720, Dexi2A01G0003620, Dexi2A01G0014410, Dexi2A01G0023200, Dexi2B01G0003470, Dexi2B01G0013410, Dexi2B01G0021860, Dexi3A01G0007090, Dexi3A01G0010880, Dexi3A01G0018400, Dexi3B01G0007060, Dexi3B01G0010990, Dexi3B01G0018890, Dexi4A01G0000510, Dexi4A01G0010040, Dexi4A01G0012940, Dexi4A01G0017080, Dexi4A01G0020160, Dexi4B01G0000610,
Dexi4B01G0003820, Dexi4B01G0010390, Dexi4B01G0016820, Dexi4B01G0019650, Dexi5A01G0003430, Dexi5A01G0006510, Dexi5A01G0013010, Dexi5A01G0026340, Dexi5A01G0032170, Dexi5B01G0007020, Dexi5B01G0013310, Dexi5B01G0032330, Dexi6A01G0002330, Dexi6A01G0002340, Dexi6A01G0006530, Dexi6A01G0011550, Dexi6A01G0014740, Dexi6B01G0002220, Dexi6B01G0002230, Dexi6B01G0006010, Dexi6B01G0009240, Dexi6B01G0009630, Dexi6B01G0013030, Dexi7A01G0000560, Dexi7A01G0022630,
Dexi7A01G0023010, Dexi7B01G0001540, Dexi7B01G0023320, Dexi7B01G0023740, Dexi9A01G0036820, Dexi9A01G0037070, Dexi9B01G0035520, Dexi9B01G0035910, DexiUA01G0023150, DexiUA01G0024660, PFK

Pyruvate oxidation (21):
Dexi4A01G0010010, Dexi9A01G0034580, Dexi1A01G0026920, Dexi1A01G0000590, Dexi1B01G0025770, Dexi5A01G0014940, Dexi9B01G0033320, Dexi4B01G0010350, Dexi9A01G0004400, Dexi6B01G0018640, Dexi2A01G0034570, Dexi2B01G0021400, Dexi2A01G0034560, Dexi1B01G0000490, Dexi2A01G0022790, Dexi9B01G0004100, DexiUA01G0008520, DexiUA01G0026490, Dexi5B01G0015100, Dexi6A01G0019610, Dexi2B01G0033260

Tricarboxylic acid cycle (69):
Dexi1A01G0007640, Dexi1A01G0020760, Dexi1B01G0007470, Dexi1B01G0017860, Dexi1B01G0019410, Dexi2A01G0016210, Dexi2A01G0027350, Dexi2A01G0028150, Dexi2A01G0031220, Dexi2A01G0037660, Dexi2B01G0015640, Dexi2B01G0025980, Dexi2B01G0026750, Dexi2B01G0030090, Dexi2B01G0036680, Dexi3A01G0015850, Dexi3A01G0025910, Dexi3B01G0016160, Dexi3B01G0026570, Dexi4A01G0000730, Dexi4A01G0001310, Dexi4A01G0004100, Dexi4A01G0004120, Dexi4B01G0004180, Dexi4B01G0006770,
Dexi5A01G0012900, Dexi5A01G0014940, Dexi5A01G0021840, Dexi5A01G0031040, Dexi5A01G0038050, Dexi5B01G0013150, Dexi5B01G0015100, Dexi5B01G0021890, Dexi5B01G0031310, Dexi5B01G0037910, Dexi6A01G0001340, Dexi6A01G0002130, Dexi6A01G0006390, Dexi6A01G0010810, Dexi6B01G0001010, Dexi6B01G0001150, Dexi6B01G0001970, Dexi6B01G0005830, Dexi7A01G0004680, Dexi7A01G0004890, Dexi7A01G0009950, Dexi7B01G0000110, Dexi7B01G0005550, Dexi7B01G0005760, Dexi7B01G0010850,
Dexi8A01G0011200, Dexi8B01G0010140, Dexi9A01G0006770, Dexi9A01G0018980, Dexi9A01G0036420, Dexi9B01G0006590, Dexi9B01G0018500, Dexi9B01G0035100, Dexi9B01G0047200, DexiUA01G0005960, DexiUA01G0008520, DexiUA01G0008570, DexiUA01G0009040, DexiUA01G0018920, DexiUA01G0024150, DexiUA01G0024160, DexiUA01G0026490, DexiUA01G0027080, DexiUA01G0028210

Oxidative phosphorylation (183):
Dexi5B01G0023920, Dexi9A01G0033580, Dexi5B01G0025620, Dexi9A01G0011040, Dexi2B01G0029300, Dexi8B01G0016610, Dexi4B01G0020670, Dexi2A01G0021420, Dexi6B01G0014900, Dexi5B01G0024890, Dexi5B01G0037880, Dexi3B01G0013350, DexiUA01G0019090, Dexi4A01G0023340, Dexi5B01G0029280, Dexi5A01G0025410, Dexi9A01G0043220, Dexi5A01G0039950, Dexi7A01G0017770, DexiUA01G0003830, Dexi7B01G0003600, Dexi9B01G0010570, Dexi3A01G0036450, Dexi9A01G0044040, Dexi2A01G0035040,
Dexi3B01G0018050, Dexi9B01G0032390, Dexi2A01G0027260, Dexi3A01G0003750, Dexi9A01G0044540, Dexi1A01G0017530, Dexi2A01G0012360, Dexi9B01G0006430, Dexi6A01G0016250, Dexi3A01G0018040, Dexi5B01G0019470, DexiUA01G0013430, Dexi2A01G0027410, Dexi5B01G0034740, Dexi9A01G0004430, Dexi3B01G0021300, Dexi9A01G0013020, Dexi9B01G0026610, Dexi9A01G0038890, Dexi5B01G0028020, Dexi9B01G0036420, Dexi3B01G0018900, DexiUA01G0008470, Dexi3A01G0032350, Dexi9A01G0031120,
Dexi6A01G0003420, Dexi8A01G0018470, Dexi9A01G0038510, Dexi9A01G0028010, Dexi5A01G0038020, Dexi5A01G0003440, Dexi9A01G0002860, Dexi1B01G0016390, Dexi5A01G0031430, Dexi8A01G0004010, Dexi5A01G0019200, Dexi9B01G0036430, Dexi6B01G0012520, Dexi9B01G0043800, Dexi9B01G0010850, Dexi7A01G0017780, Dexi5A01G0020050, Dexi9A01G0037570, Dexi4A01G0021290, Dexi6A01G0017140, Dexi3A01G0027450, DexiUA01G0008820, Dexi9B01G0029990, DexiUA01G0015880, Dexi5B01G0031660,
Dexi9A01G0029500, Dexi1B01G0030370, Dexi2A01G0035160, Dexi5B01G0025140, Dexi9A01G0011310, Dexi5B01G0003480, Dexi6A01G0021140, Dexi3A01G0018410, Dexi9A01G0027690, Dexi1A01G0024280, Dexi3B01G0018480, Dexi4B01G0022780, Dexi6B01G0003230, Dexi1B01G0014380, Dexi6A01G0021080, Dexi5B01G0039620, Dexi9B01G0028670, Dexi9A01G0043100, Dexi2B01G0024670, Dexi7B01G0018410, Dexi9B01G0037850, Dexi9B01G0042300, Dexi2B01G0011580, Dexi4B01G0005260, Dexi3B01G0018470,
Dexi3B01G0017050, Dexi5A01G0024910, Dexi7B01G0018420, Dexi6A01G0004950, Dexi1A01G0004760, Dexi1A01G0016400, Dexi5A01G0023710, DexiUA01G0017100, Dexi5A01G0027060, Dexi6B01G0015790, Dexi7B01G0006080, Dexi5A01G0015930, Dexi2B01G0025890, Dexi4B01G0003200, Dexi9B01G0004160, Dexi3A01G0020770, Dexi7A01G0005160, Dexi7B01G0000130, Dexi5A01G0025420, Dexi1A01G0015300, Dexi2B01G0033780, Dexi2B01G0026010, Dexi9B01G0047220, Dexi9A01G0006960, Dexi2B01G0015180,
DexiUA01G0025840, Dexi1B01G0015320, Dexi5A01G0014820, Dexi9A01G0020690, Dexi2A01G0006720, Dexi3A01G0013070, Dexi2B01G0006370, Dexi7A01G0002550, Dexi3A01G0017000, Dexi1A01G0020150, Dexi5A01G0027830, Dexi1B01G0023320, DexiUA01G0026110, Dexi9A01G0047030, Dexi6B01G0020110, Dexi1B01G0003160, Dexi6A01G0010790, Dexi3A01G0023560, Dexi9A01G0007070, Dexi6B01G0016450, Dexi3B01G0017460, Dexi1A01G0024930, Dexi9B01G0006770, Dexi9B01G0037460, Dexi2A01G0026070,
Dexi3B01G0016610, Dexi8B01G0016880, Dexi2A01G0030290, Dexi5A01G0029040, Dexi1B01G0023770, Dexi2A01G0032770, Dexi9B01G0026900, Dexi1A01G0031410, Dexi2A01G0006880, Dexi9B01G0042470, Dexi9A01G0029790, Dexi9B01G0046420, Dexi4A01G0008050, Dexi6B01G0004590, Dexi3B01G0033840, Dexi5B01G0005240, Dexi5A01G0034680, Dexi6A01G0014220, Dexi5B01G0016130, Dexi8B01G0003450, Dexi6B01G0020050, Dexi3B01G0024290, Dexi5B01G0020180, Dexi3A01G0019430, DexiUA01G0004700,
Dexi4A01G0005550, Dexi7B01G0018430, Dexi9B01G0043310, Dexi2B01G0031540, Dexi2A01G0016200, Dexi3B01G0003790, Dexi3B01G0028430, Dexi9B01G0028380

MapMan bin: Cellular respiration
Identifier: 2
Child terms with annotated genes: Cellular respiration > glycolysis (61); Cellular respiration > pyruvate oxidation (21); Cellular respiration > tricarboxylic acid cycle (69); Cellular respiration > oxidative phosphorylation (183)
